Gut microbiome atlas model msp_1340: D-Glutamine and D-glutamate metabolism
Organism: unclassified Butyricimonas (metagenomic species pangenome msp_1340)
4 reactions.
The model file names no subsystems; reactions are grouped by the subsystem or pathway that their identifiers have in BiGG, VMH, KEGG or MetaCyc, so a group may be only a fragment of its pathway.

- L-Glutamate <=> D-Glutamate in the cytosol. L-Glutamate racemase (EC 5.1.1.3), no gene assigned.
- ATP + D-Glutamate + UDP-N-acetylmuramoyl-L-alanine => ADP + Phosphate + H+ + UDP-N-acetylmuramoyl-L-alanyl-D-glutamate in the cytosol. UDP-N-acetylmuramoyl-L-alanine:D-glutamate ligase(ADP-forming) (EC 6.3.2.9), no gene assigned.
- H2O + D-Glutamine => NH3 + D-Glutamate in the cytosol. D-Glutamine amidohydrolase (EC 3.5.1.2, 3.5.1.35, 3.5.1.38), no gene assigned.
- ATP + L-Alanine + UDP-MurNAc => ADP + Phosphate + H+ + UDP-N-acetylmuramoyl-L-alanine in the cytosol. UDP-N-acetylmuramate:L-alanine ligase (ADP-forming) (EC 6.3.2.8), no gene assigned.